Organism: Populus trichocarpa
Source: MapMan bin assignment (PLAZA 5.0)

Membrane-associated (3):
- LOC7468061 (AMP deaminase)
- LOC7460362 (AMP deaminase)
- LOC18102350 (AMP deaminase)

Subgroup 2 (1):
LOC18111284

MapMan bin: Nucleotide metabolism > purines > GMP biosynthesis > AMP deaminase activities
Identifier: 6.1.2.1
Parent bin: Nucleotide metabolism > purines > GMP biosynthesis
Child terms with annotated genes: Nucleotide metabolism > purines > GMP biosynthesis > AMP deaminase activities > membrane-associated AMP deaminase (FAC1) (3); Nucleotide metabolism > purines > GMP biosynthesis > AMP deaminase activities > N6-methylated-AMP deaminase (MAPDA/ADAL) (1)
